Lipoprotein biosynthesis (signal peptide cleavage) in Gloeobacter kilaueensis JS1

Class: Protein modification. Proteins placed by automatic annotation (unreviewed entries).

Other members. Genes: lspA (GKIL_2980, U5QJX3)
